Protoporphyrin-IX biosynthesis in Vibrio galatheae

Class: Porphyrin-containing compound metabolism. Proteins placed by automatic annotation (unreviewed entries).

Sub-pathway: 5-aminolevulinate from L-glutamyl-tRNA(Glu)
Step 1 of 2: glutamyl-tRNA reductase (EC 1.2.1.70). Genes: hemA (TW81_18200, A0A0F4NF67)
  (S)-4-amino-5-oxopentanoate + tRNA(Glu) + NADP(+) = L-glutamyl-tRNA(Glu) + NADPH + H(+) [RHEA:12344]
Step 2 of 2: glutamate-1-semialdehyde 2,1-aminomutase (EC 5.4.3.8). Genes: hemL (TW81_07760, A0A0F4NNJ6)
  (S)-4-amino-5-oxopentanoate = 5-aminolevulinate [RHEA:14265]

Sub-pathway: coproporphyrinogen-III from 5-aminolevulinate
Step 1 of 4: porphobilinogen synthase (EC 4.2.1.24). Genes: TW81_04265 (A0A0F4NMJ5)
  2 5-aminolevulinate = porphobilinogen + 2 H2O + H(+) [RHEA:24064]
Step 2 of 4: hydroxymethylbilane synthase (EC 2.5.1.61). Genes: hemC (TW81_17060, A0A0F4NET6)
  4 porphobilinogen + H2O = hydroxymethylbilane + 4 NH4(+) [RHEA:13185]
Step 3 of 4: uroporphyrinogen-III synthase (EC 4.2.1.75). Genes: TW81_17055 (A0A0F4NFA7)
  hydroxymethylbilane = uroporphyrinogen III + H2O [RHEA:18965]
Step 4 of 4: uroporphyrinogen decarboxylase (EC 4.1.1.37). Genes: hemE (TW81_04495, A0A0F4NN59)
  uroporphyrinogen III + 4 H(+) = coproporphyrinogen III + 4 CO2 [RHEA:19865]

Sub-pathway: protoporphyrinogen-IX from coproporphyrinogen-III (AdoMet route)
Step 1 of 1: coproporphyrinogen dehydrogenase (EC 1.3.98.3). Genes: TW81_04225 (A0A0F4NMP3)
  coproporphyrinogen III + 2 S-adenosyl-L-methionine = protoporphyrinogen IX + 2 5'-deoxyadenosine + 2 L-methionine + 2 CO2 [RHEA:15425]

Sub-pathway: protoporphyrinogen-IX from coproporphyrinogen-III (O2 route)
Step 1 of 1: coproporphyrinogen oxidase (EC 1.3.3.3). Genes: hemF (TW81_12830, A0A0F4NI29)
  coproporphyrinogen III + O2 + 2 H(+) = protoporphyrinogen IX + 2 CO2 + 2 H2O [RHEA:18257]

Sub-pathway: protoporphyrin-IX from protoporphyrinogen-IX
Step 1 of 1: protoporphyrinogen IX dehydrogenase (quinone) (EC 1.3.5.3). Genes: hemG (TW81_13190, A0A0F4NKI6)
  protoporphyrinogen IX + 3 a quinone = protoporphyrin IX + 3 a quinol [RHEA:65032]
  protoporphyrinogen IX + 3 a ubiquinone = protoporphyrin IX + 3 a ubiquinol [RHEA:63936]
  protoporphyrinogen IX + 3 a menaquinone = protoporphyrin IX + 3 a menaquinol [RHEA:27409]
